Pathway: Mismatch repair - Pseudohongiella spirulinae
KEGG pathway pspi03430
Organism: Pseudohongiella spirulinae (Prokaryotes > Bacteria > other Gammaproteobacteria > Pseudohongiella)
Projected from a reference pathway through KEGG orthologs, so not all of it need apply to this organism.
Class: Genetic Information Processing > Replication and repair

DNA mismatch repair (MMR) is a highly conserved biological pathway that plays a key role in maintaining genomic stability. MMR corrects DNA mismatches generated during DNA replication, thereby preventing mutations from becoming permanent in dividing cells. MMR also suppresses homologous recombination and was recently shown to play a role in DNA damage signaling. Defects in MMR are associated with genome-wide instability, predisposition to certain types of cancer including HNPCC, resistance to certain chemotherapeutic agents, and abnormalities in meiosis and sterility in mammalian systems. The Escherichia coli MMR pathway has been extensively studied and is well characterized. In E. coli, the mismatch-activated MutS-MutL-ATP complex licenses MutH to incise the nearest unmethylated GATC sequence. UvrD and an exonuclease generate a gap. This gap is filled by pol III and DNA ligase. The GATC sites are then methylated by Dam. Several human MMR proteins have been identified based on their homology to E. coli MMR proteins. These include human homologs of MutS and MutL. Although E. coli MutS and MutL proteins are homodimers, human MutS and MutL homologs are heterodimers. The role of hemimethylated dGATC sites as a signal for strand discrimination is not conserved from E. coli to human. Human MMR is presumed to be nick-directed in vivo, and is thought to discriminate daughter and template strands using a strand-specific nick.

Genes
PS2015_1410: DNA mismatch repair protein MutS [K03555]
PS2015_2603: DNA mismatch repair protein MutL [K03572]
PS2015_3033: DNA-dependent helicase [K03657; EC 5.6.2.4]
PS2015_1362: Exodeoxyribonuclease I [K01141; EC 3.1.11.1]
PS2015_1226: Exodeoxyribonuclease 7 large subunit [K03601; EC 3.1.11.6]
PS2015_736: exodeoxyribonuclease VII small subunit [K03602; EC 3.1.11.6]
PS2015_1250: Single-stranded-DNA-specific exonuclease RecJ [K07462; EC 3.1.-.-]
PS2015_1964: single-stranded DNA-binding protein [K03111]
PS2015_2381: single-stranded DNA-binding protein [K03111]
PS2015_1395: DNA polymerase III subunit alpha [K02337; EC 2.7.7.7]
PS2015_2: DNA polymerase III subunit beta [K02338; EC 2.7.7.7]
PS2015_1471: DNA polymerase III subunit gamma/tau [K02343; EC 2.7.7.7]
PS2015_2161: DNA polymerase III subunit delta [K02340; EC 2.7.7.7]
PS2015_1514: DNA polymerase III subunit delta [K02341; EC 2.7.7.7]
PS2015_1453: DNA polymerase III, epsilon subunit [K02342; EC 2.7.7.7]
PS2015_1781: NAD-dependent DNA ligase LigA [K01972; EC 6.5.1.2]
